Organism: Arabidopsis thaliana
Source: MapMan bin assignment (Mercator4 X4, Ensembl Plants 39)

Genes assigned to this bin (1):
- PMM (phosphomannomutase)

MapMan bin: Redox homeostasis > low-molecular-weight scavengers > ascorbate biosynthesis > phosphomannomutase (PMM)
Identifier: 10.3.1.2
Parent bin: Redox homeostasis > low-molecular-weight scavengers > ascorbate biosynthesis
